Pathway: Ubiquinone and other terpenoid-quinone biosynthesis - Candidatus Nitrosopumilus koreensis
KEGG pathway nkr00130
Organism: Candidatus Nitrosopumilus koreensis (Prokaryotes > Archaea > Nitrososphaerota > Nitrosopumilus)
Derived from the reference map by orthology, which does not show that the pathway is active here.
Class: Metabolism > Metabolism of cofactors and vitamins

[Menaquinone biosynthesis, modified futalosine pathway (module M00931, partly present)]
Step 1: Chorismate => 3-[(1-Carboxyvinyl)oxy]benzoate. Reaction R10666. No gene is listed for this step.
Step 2: 3-[(1-Carboxyvinyl)oxy]benzoate => 6-Amino-6-deoxyfutalosine. S-Adenosyl-L-methionine + 3-[(1-Carboxyvinyl)oxy]benzoate + H2O <=> 6-Amino-6-deoxyfutalosine + L-Methionine + HCO3- (R10667, EC 2.5.1.120). Catalysed by aminodeoxyfutalosine synthase: NKOR_03815.
Step 3: 6-Amino-6-deoxyfutalosine => Dehypoxanthine futalosine. Reaction R10668. No gene is listed for this step.
Step 4: Dehypoxanthine futalosine => Cyclic dehypoxanthine futalosine. Dehypoxanthine futalosine + S-Adenosyl-L-methionine <=> Cyclic dehypoxanthine futalosine + 5'-Deoxyadenosine + L-Methionine (R08588, EC 1.21.98.1). Catalysed by cyclic dehypoxanthinyl futalosine synthase: NKOR_02870.
Step 5: Cyclic dehypoxanthine futalosine => 1,4-Dihydroxy-6-naphthoate. Cyclic dehypoxanthine futalosine <=> 1,4-Dihydroxy-6-naphthoate + Glycerone (R08589, EC 4.1.99.29). Catalysed by 5,8-dihydroxy-2-naphthoate synthase: NKOR_03845.

[Further reactions]
- 2-Methoxy-6-all-trans-polyprenyl-1,4-benzoquinol => 5-Methoxy-2-methyl-3-(all-trans-polyprenyl)benzene-1,4-diol. S-Adenosyl-L-methionine + 2-Methoxy-6-all-trans-polyprenyl-1,4-benzoquinol <=> S-Adenosyl-L-homocysteine + 5-Methoxy-2-methyl-3-(all-trans-polyprenyl)benzene-1,4-diol (R09737, EC 2.1.1.201). Catalysed by demethylmenaquinone methyltransferase / 2-methoxy-6-polyprenyl-1,4-benzoquinol methylase: NKOR_03945, NKOR_07410.
- 1,4-Dihydroxy-2-naphthoate + all-trans-Polyprenyl diphosphate => Demethylmenaquinol. all-trans-Polyprenyl diphosphate + 1,4-Dihydroxy-2-naphthoate <=> Demethylmenaquinol + Diphosphate + CO2 (R10757, EC 2.5.1.74). Catalysed by 1,4-dihydroxy-2-naphthoate polyprenyltransferase: NKOR_05270.
- Demethylmenaquinol => Menaquinol. Demethylmenaquinol + S-Adenosyl-L-methionine <=> Menaquinol + S-Adenosyl-L-homocysteine (R09736, EC 2.1.1.163). Catalysed by demethylmenaquinone methyltransferase / 2-methoxy-6-polyprenyl-1,4-benzoquinol methylase: NKOR_03945, NKOR_07410.
- 4-Hydroxy-3-polyprenylbenzoate => 2-Polyprenylphenol. 2-Polyprenylphenol + CO2 <=> 4-Hydroxy-3-polyprenylbenzoate (R04985, EC 4.1.1.98). Catalysed by 4-hydroxy-3-polyprenylbenzoate decarboxylase: NKOR_02875; flavin prenyltransferase: NKOR_04245.
- 2-Polyprenyl-6-methoxy-1,4-benzoquinone + S-Adenosyl-L-methionine <=> 2-Polyprenyl-3-methyl-6-methoxy-1,4-benzoquinone + S-Adenosyl-L-homocysteine (R08774). Catalysed by demethylmenaquinone methyltransferase / 2-methoxy-6-polyprenyl-1,4-benzoquinol methylase: NKOR_03945, NKOR_07410.
